Styrene degradation - Corynebacterium xerosis
KEGG pathway cxe00643
Organism: Corynebacterium xerosis (Prokaryotes > Bacteria > Actinomycetota > Corynebacterium)
The steps and any description are KEGG's general ones. This genome's genes are matched to them by orthology.
Only part of this genome's gene assignments is listed here.
Class: Metabolism > Xenobiotics biodegradation and metabolism

Reactions:
* Acrylamide => Acrylic acid. Acrylic acid + Ammonia <=> Acrylamide + H2O (R05551, EC 3.5.1.4). Catalysed by amidase: FOB82_04170, FOB82_04975.
* 2-Phenylacetamide => Phenylacetic acid. 2-Phenylacetamide + H2O <=> Phenylacetic acid + Ammonia (R02540, EC 3.5.1.4). Catalysed by amidase: FOB82_04170, FOB82_04975.
